Organism: Anthoceros agrestis
Source: MapMan bin assignment (PLAZA 5.0)

Genes assigned to this bin (1):
- AagrBONN_evm.TU.Sc2ySwM_228.3813

MapMan bin: Carbohydrate metabolism > fermentation > lactic acid fermentation > L-lactate dehydrogenase
Identifier: 3.11.2.1
Parent bin: Carbohydrate metabolism > fermentation > lactic acid fermentation
